Organism: Wigglesworthia glossinidia endosymbiont of Glossina morsitans morsitans (Yale colony). Proteins placed by automatic annotation (unreviewed entries).

Sub-pathway: CDP-diacylglycerol from sn-glycerol 3-phosphate
Step 1 of 3: glycerol-3-phosphate 1-O-acyltransferase (EC 2.3.1.15). Genes: plsB (WIGMOR_0657, H6Q5I4)
  sn-glycerol 3-phosphate + an acyl-CoA = a 1-acyl-sn-glycero-3-phosphate + CoA [RHEA:15325]
Step 2 of 3: 1-acylglycerol-3-phosphate O-acyltransferase (EC 2.3.1.51). Genes: plsC (WIGMOR_0259, H6Q4P0)
  a 1-acyl-sn-glycero-3-phosphate + an acyl-CoA = a 1,2-diacyl-sn-glycero-3-phosphate + CoA [RHEA:19709]
Step 3 of 3: phosphatidate cytidylyltransferase (EC 2.7.7.41). Genes: cdsA (WIGMOR_0379, H6Q4S8)
  a 1,2-diacyl-sn-glycero-3-phosphate + CTP + H(+) = a CDP-1,2-diacyl-sn-glycerol + diphosphate [RHEA:16229]

Pathway: CDP-diacylglycerol biosynthesis (phospholipid metabolism) in Wigglesworthia glossinidia endosymbiont of Glossina morsitans morsitans (Yale colony).
